Protein biosynthesis > ribosome biogenesis > large ribosomal subunit (LSU) > LSU processome > pre-60S ribosomal subunit nuclear assembly > ARPF2-ARRS1 assembly complex
Physcomitrium patens, MapMan bin assignment (PLAZA 5.0)

Identifier: 17.1.2.2.1.11
Parent bin: Protein biosynthesis > ribosome biogenesis > large ribosomal subunit (LSU) > LSU processome > pre-60S ribosomal subunit nuclear assembly
Child terms with annotated genes: Protein biosynthesis > ribosome biogenesis > large ribosomal subunit (LSU) > LSU processome > pre-60S ribosomal subunit nuclear assembly > ARPF2-ARRS1 assembly complex > component ARPF2 (2); Protein biosynthesis > ribosome biogenesis > large ribosomal subunit (LSU) > LSU processome > pre-60S ribosomal subunit nuclear assembly > ARPF2-ARRS1 assembly complex > component ARRS1 (1)

Protein biosynthesis > ribosome biogenesis > large ribosomal subunit (LSU) > LSU processome > pre-60S ribosomal subunit nuclear assembly > ARPF2-ARRS1 assembly complex > component ARPF2 (2):
- LOC112281228 (ribosome production factor 2 homolog)
- Pp3c26_6490

Protein biosynthesis > ribosome biogenesis > large ribosomal subunit (LSU) > LSU processome > pre-60S ribosomal subunit nuclear assembly > ARPF2-ARRS1 assembly complex > component ARRS1 (1):
- LOC112280370 (ribosome biogenesis regulatory protein homolog)
